# IFNGR1
Organism: Callithrix jacchus

Ligands in cell-cell communication lists:
IFNG (Interferon gamma): listed by ConnectomeDB2025; inferred from the human pair; PMID 10811850, 10986460, 11250200, 12165521